# Mitophagy - animal - Odobenus rosmarus divergens (Pacific walrus)
KEGG pathway oro04137
Organism: Odobenus rosmarus divergens (Pacific walrus) (Eukaryotes > Animals > Mammals > Carnivora)
Projected from a reference pathway through KEGG orthologs, so not all of it need apply to this organism.
Class: Cellular Processes > Transport and catabolism

Interactions and regulation (reference wiring, genes placed by orthology)
* Key: -> activation, -| inhibition, => induced expression, =| repressed expression, --- binding, -+- dissociation, ..> indirect effect, -/- lost interaction, ... state change.
* AMFR -> the complex of UBA52/RPS27A/UBC + MFN1 group (MFN1, MFN2, RHOT1, RHOT2, FKBP8, TOMM70) (ubiquitination)
* SMURF2/SMURF1 -> the complex of UBA52/RPS27A/UBC + MFN1 group (ubiquitination)
* TRAF2 -> the complex of UBA52/RPS27A/UBC + MFN1 group (ubiquitination)
* MARCHF5 -> the complex of UBA52/RPS27A/UBC + MFN1 group (ubiquitination)
* AMBRA1 -> PINK1; HUWE1
* PINK1 -> BCL2L1 (phosphorylation)
* BCL2L1 -| PGAM5
* PGAM5 -| FUNDC1 (dephosphorylation)
* FUNDC1 --- GABARAPL1 group (GABARAPL1, GABARAPL2, GABARAP, MAP1LC3B, MAP1LC3C, MAP1LC3A)
* HUWE1 -> the complex of UBA52/RPS27A/UBC + MFN1 group (ubiquitination)
* the complex of PINK1 + TOMM40L/TOMM40 + TOMM70 + TOMM20/TOMM20L + TOMM7 -> SIAH1/101371511 [SIAH1]/101383287 [SIAH1]; ARIH1; BECN2/BECN1
* the complex of PINK1 + TOMM40L/TOMM40 + TOMM70 + TOMM20/TOMM20L + TOMM7 -> PRKN (phosphorylation)
* ARIH1 -> the complex of UBA52/RPS27A/UBC + MFN1 group (ubiquitination)
* SIAH1/101371511 [SIAH1]/101383287 [SIAH1] -> the complex of UBA52/RPS27A/UBC + MFN1 group (ubiquitination)
* PRKN -> the complex of UBA52/RPS27A/UBC + MFN1 group (ubiquitination)
* PRKN -| MFN2
* MFN2 --- OPA1
* MUL1 -> the complex of UBA52/RPS27A/UBC + MFN1 group (ubiquitination)
* TBK1 -> SQSTM1; CALCOCO2; OPTN (phosphorylation)
* CALCOCO2 --- GABARAPL1 group
* SQSTM1 --- GABARAPL1 group
* OPTN --- GABARAPL1 group
* USP8 -> PRKN
* USP15 -| MFN1 group
* MFN1 group --- TAX1BP1; SQSTM1; CALCOCO2; OPTN; NBR1
* TAX1BP1 --- GABARAPL1 group
* NBR1 --- GABARAPL1 group
* USP30 -| MFN1 group
* CSNK2A2/CSNK2A1/CSNK2B -| FUNDC1 (phosphorylation)
* SRC -| FUNDC1 (phosphorylation)
* ULK1 -> FUNDC1; BNIP3; BNIP3L (phosphorylation)
* BNIP3L --- GABARAPL1 group
* BNIP3 --- GABARAPL1 group
* EIF2AK3 phosphorylates EIF2S1
* EIF2S1 -> ATF4
* ATF4 => PRKN
* HRAS group (HRAS, KRAS, NRAS, MRAS, RRAS, RRAS2, 101367134 [HRAS]) -> HIF1A (indirect effect)
* HIF1A => BNIP3; BNIP3L
* MAPK10/MAPK8/MAPK9 -> JUN (phosphorylation)
* E2F1 => BNIP3
* RELA =| BNIP3
* BCL2L13 --- GABARAPL1 group
* FKBP8 --- GABARAPL1 group
* MUL1 --- GABARAPL1 group
* SAMM50 --- GABARAPL1 group
* PHB2 --- GABARAPL1 group
* NLRX1 --- GABARAPL1 group
* MTX1/MTX3/MTX2 --- GABARAPL1 group
* 101376741 [FOXO3] -> CITED2
* CITED2 =| BNIP3L
* SP1 => BNIP3L
* TP53 => BNIP3L
* RABGEF1 -> RAB5A/RAB5B/RAB5C
* the complex of MON1A/MON1B + CCZ1 -> RAB7A/RAB7B
* PRKN -> MITF; TFEB; TFE3 (indirect effect)
* FIS1 -> TBC1D15/TBC1D17
* TBC1D15/TBC1D17 -> RAB7A/RAB7B

Genes
* 101367134: GTPase HRas-like [K02833]
* HRAS (101372786): GTPase HRas isoform X1 [K02833]
* UBA52 (101378176): ubiquitin-60S ribosomal protein L40 isoform X2 [K02927]
* RPS27A (101385092): ubiquitin-40S ribosomal protein S27a [K02977]
* CSNK2A2 (101364264): casein kinase II subunit alpha' [K03097; EC 2.7.11.1]
* CSNK2A1 (101373397): casein kinase II subunit alpha isoform X1 [K03097; EC 2.7.11.1]
* CSNK2B (101371857): casein kinase II subunit beta isoform X1 [K03115]
* TRAF2 (101371938): TNF receptor-associated factor 2 [K03173; EC 2.3.2.27]
* EIF2S1 (101363609): eukaryotic translation initiation factor 2 subunit 1 [K03237]
* ATF4 (101368122): cyclic AMP-dependent transcription factor ATF-4 [K04374]
* MAPK10 (101367488): mitogen-activated protein kinase 10 isoform X1 [K04440; EC 2.7.11.24]
* MAPK8 (101374143): mitogen-activated protein kinase 8 isoform X3 [K04440; EC 2.7.11.24]
* MAPK9 (101376185): mitogen-activated protein kinase 9 isoform X2 [K04440; EC 2.7.11.24]
* JUN (101368207): transcription factor AP-1 isoform X1 [K04448]
* TP53 (101362427): cellular tumor antigen p53 [K04451]
* 101371511: E3 ubiquitin-protein ligase SIAH1-like [K04506; EC 2.3.2.27]
* 101383287: LOW QUALITY PROTEIN: E3 ubiquitin-protein ligase SIAH1-like [K04506; EC 2.3.2.27]
* SIAH1 (101385058): E3 ubiquitin-protein ligase SIAH1 isoform X1 [K04506; EC 2.3.2.27]
* PRKN (101385500): E3 ubiquitin-protein ligase parkin [K04556; EC 2.3.2.31]
* BCL2L1 (101380440): bcl-2-like protein 1 isoform X1 [K04570]
* SMURF2 (101368439): E3 ubiquitin-protein ligase SMURF2 [K04678; EC 2.3.2.26]
* SMURF1 (101384945): E3 ubiquitin-protein ligase SMURF1 [K04678; EC 2.3.2.26]
* SP1 (101367562): transcription factor Sp1 isoform X1 [K04684]
* RELA (101381225): transcription factor p65 [K04735]
* TBK1 (101362394): serine/threonine-protein kinase TBK1 isoform X2 [K05410; EC 2.7.11.10]
* PINK1 (101381501): serine/threonine-protein kinase PINK1, mitochondrial [K05688; EC 2.7.11.1]
* SRC (101368668): proto-oncogene tyrosine-protein kinase Src [K05704; EC 2.7.10.2]
* MFN2 (101369854): mitofusin 2 [K06030; EC 3.6.5.-]
* SAMM50 (101377089): outer membrane protein insertion porin family [K07277]
* KRAS (101370458): GTPase KRas isoform X2 [K07827]
* NRAS (101363525): GTPase NRas [K07828]
* RRAS (101385933): ras-related protein R-Ras [K07829]
* RRAS2 (101370485): ras-related protein R-Ras2 isoform X1 [K07830]
* MRAS (101362579): ras-related protein M-Ras [K07831]
* RHOT1 (101374584): mitochondrial Rho GTPase 1 [K07870; EC 3.6.5.-]
* RHOT2 (101378568): mitochondrial Rho GTPase 2 [K07871; EC 3.6.5.-]
* RAB5A (101370301): ras-related protein Rab-5A isoform X1 [K07887]
* RAB5B (101383953): ras-related protein Rab-5B isoform X1 [K07888]
* RAB5C (101371029): ras-related protein Rab-5C isoform X1 [K07889]
* RAB7A (101362590): ras-related protein Rab-7a [K07897; EC 3.6.5.2]
* RAB7B (101364347): ras-related protein Rab-7b [K07898]
* HIF1A (101374637): hypoxia-inducible factor 1-alpha isoform X1 [K08268]
* BECN2 (101368892): beclin [K08334]
* BECN1 (101382843): beclin [K08334]
* GABARAPL1 (101367890): gamma-aminobutyric acid receptor-associated protein-like 1 [K08341]
* GABARAPL2 (101368575): gamma-aminobutyric acid receptor-associated protein-like 2 [K08341]
* GABARAP (101374677): gamma-aminobutyric acid receptor-associated protein [K08341]
* UBC (101384766): polyubiquitin-C [K08770]
* EIF2AK3 (101365565): eukaryotic translation initiation factor 2-alpha kinase 3 isoform X1 [K08860; EC 2.7.11.1]
* TFE3 (101384968): transcription factor E3 isoform X1 [K09105]
* 101376741: forkhead box protein O3 [K09408]
* MITF (101372297): microphthalmia-associated transcription factor isoform X2 [K09455]
* FKBP8 (101377218): peptidyl-prolyl cis-trans isomerase FKBP8 isoform X1 [K09574; EC 5.2.1.8]
* MAP1LC3B (101362570): microtubule-associated proteins 1A/1B light chain 3B isoform X2 [K10435]
* MAP1LC3C (101368597): microtubule-associated proteins 1A/1B light chain 3C [K10435]
* MAP1LC3A (101371527): microtubule-associated proteins 1A/1B light chain 3A [K10435]
* HUWE1 (101369242): E3 ubiquitin-protein ligase HUWE1 isoform X1 [K10592; EC 2.3.2.26]
* AMFR (101376014): E3 ubiquitin-protein ligase AMFR [K10636; EC 2.3.2.36]
* MARCHF5 (101382067): E3 ubiquitin-protein ligase MARCH5 isoform X2 [K10660; EC 2.3.2.27]
* TOMM40L (101369153): mitochondrial import receptor subunit TOM40 [K11518]
* TOMM40 (101386871): mitochondrial import receptor subunit TOM40 [K11518]
* USP8 (101380566): ubiquitin carboxyl-terminal hydrolase 8 isoform X1 [K11839; EC 3.4.19.12]
* USP30 (101372366): ubiquitin carboxyl-terminal hydrolase 30 [K11851; EC 3.4.19.12]
* ARIH1 (101379401): E3 ubiquitin-protein ligase ARIH1 [K11968; EC 2.3.2.31]
* NLRX1 (101378110): NLR family member X1 [K12653]
* VCP (101377722): transitional endoplasmic reticulum ATPase isoform X1 [K13525]
* SQSTM1 (101378511): sequestosome-1 [K14381]
* BNIP3 (101366588): BCL2/adenovirus E1B 19 kDa protein-interacting protein 3 [K15464]
* BNIP3L (101382865): BCL2/adenovirus E1B 19 kDa protein-interacting protein 3-like [K15465]
* BCL2L13 (101370434): bcl-2-like protein 13 isoform X1 [K15485]
* TFEB (101370536): transcription factor EB [K15590]
* PGAM5 (101369992): serine/threonine-protein phosphatase PGAM5, mitochondrial isoform X1 [K15637; EC 3.1.3.16]
* MUL1 (101380628): mitochondrial ubiquitin ligase activator of NFKB 1 [K15688; EC 2.3.2.27]
* OPA1 (101384742): dynamin-like 120 kDa protein, mitochondrial isoform X2 [K17079; EC 3.6.5.5]
* PHB2 (101375138): prohibitin-2 isoform X1 [K17081]
* E2F1 (101366721): transcription factor E2F1 [K17454]
* TOMM70 (101381010): mitochondrial import receptor subunit TOM70 [K17768]
* TOMM20 (101371948): mitochondrial import receptor subunit TOM20 [K17770]
* TOMM20L (101374282): mitochondrial import receptor subunit TOM20 [K17770]
* TOMM7 (101378619): mitochondrial import receptor subunit TOM7 [K17771]
* MTX1 (101366967): metaxin [K17776]
* MTX3 (101378574): metaxin [K17776]
* MTX2 (101379066): metaxin [K17776]
* ATG9A (101378463): autophagy-related protein 9 [K17907]
* ATG9B (101382646): autophagy-related protein 9 [K17907]
* FIS1 (101384146): mitochondrial fission 1 protein [K17969]
* AMBRA1 (101383471): activating molecule in BECN1-regulated autophagy protein 1 [K17985]
* FUNDC1 (101370451): FUN14 domain-containing protein 1 [K17986]
* NBR1 (101363558): next to BRCA1 gene 1 protein [K17987]
* TBC1D17 (101366615): TBC1 domain family member 17 [K19945]
* OPTN (101362558): optineurin [K19946]
* RABGEF1 (101363238): Rab5 GDP/GTP exchange factor [K20131]
* TBC1D15 (101369327): TBC1 domain family member 15 [K20168]
* MON1A (101364679): vacuolar fusion protein MON1 [K20195]
* MON1B (101371233): vacuolar fusion protein MON1 [K20195]
* USP15 (101365271): ubiquitin carboxyl-terminal hydrolase 15 isoform X1 [K21343; EC 3.4.19.12]
* TAX1BP1 (101369201): Tax1-binding protein 1 [K21347]
* CALCOCO2 (101383536): calcium-binding and coiled-coil domain-containing protein 2 isoform X1 [K21348]
* MFN1 (101369604): mitofusin 1 [K21356; EC 3.6.5.-]
* ULK1 (101366573): serine/threonine-protein kinase ULK1 [K21357; EC 2.7.11.1]
* CITED2 (101381887): Cbp/p300-interacting transactivator 2 [K21361]
* CCZ1 (101381711): vacuolar fusion protein CCZ1, animal type [K27045]
